Mureine biosynthesis in Ruminococcus albus 7 DSM 20455

Genome GCF_000179635.2 (Clostridia); 11 of 11 orthologous groups present.

- MurA, UDP-N-acetylglucosamine enolpyruvyl transferase (COG0766; EC 2.5.1.7): RUMAL_RS13040 (WP_013499171.1, 429 aa), RUMAL_RS15490 (WP_013499628.1, 418 aa)
  phosphoenolpyruvate + UDP-N-acetyl-alpha-D-glucosamine = UDP-N-acetyl-3-O-(1-carboxyvinyl)-alpha-D-glucosamine + phosphate
- MurB, UDP-N-acetylmuramate dehydrogenase (COG0812; 1.3.1.98): RUMAL_RS05030 (WP_013497692.1, 311 aa)
  UDP-N-acetyl-alpha-D-muramate + NADP(+) = UDP-N-acetyl-3-O-(1-carboxyvinyl)-alpha-D-glucosamine + NADPH + H(+)
- MurC, UDP-N-acetylmuramate-alanine ligase (COG0773; EC 6.3.2.8): RUMAL_RS01525 (WP_013497052.1, 477 aa)
  UDP-N-acetyl-alpha-D-muramate + L-alanine + ATP = UDP-N-acetyl-alpha-D-muramoyl-L-alanine + ADP + phosphate + H(+)
- MurD, UDP-N-acetylmuramoylalanine-D-glutamate ligase (COG0771; EC 6.3.2.9): RUMAL_RS05055 (WP_013497698.1, 464 aa)
  UDP-N-acetyl-alpha-D-muramoyl-L-alanine + D-glutamate + ATP = UDP-N-acetyl-alpha-D-muramoyl-L-alanyl-D-glutamate + ADP + phosphate + H(+)
- MurE, UDP-N-acetylmuramyl tripeptide synthase (COG0769; EC 6.3.2.13): RUMAL_RS15460 (WP_013499622.1, 477 aa), RUMAL_RS20075 (WP_013483909.1, 448 aa)
  UDP-N-acetyl-alpha-D-muramoyl-L-alanyl-D-glutamate + meso-2,6-diaminopimelate + ATP = UDP-N-acetyl-alpha-D-muramoyl-L-alanyl-gamma-D-glutamyl-meso-2,6-diaminopimelate + ADP + phosphate + H(+)
- MurF, UDP-N-acetylmuramyl pentapeptide synthase (COG0770; EC 6.3.2.10): RUMAL_RS15465 (WP_013499623.1, 454 aa)
  UDP-N-acetyl-alpha-D-muramoyl-L-alanyl-gamma-D-glutamyl-L-lysine + D-alanyl-D-alanine + ATP = UDP-N-acetyl-alpha-D-muramoyl-L-alanyl-gamma-D-glutamyl-L-lysyl-D-alanyl-D-alanine + ADP + phosphate + H(+)
- Rfe, UDP-N-acetylmuramyl pentapeptide phosphotransferase/UDP-N-acetylglucosamine-1-phosphate transferase (COG0472; EC 2.7.8.13): RUMAL_RS01710 (WP_013497089.1, 343 aa), RUMAL_RS15470 (WP_013499624.1, 338 aa)
  UDP-N-acetyl-alpha-D-muramoyl-L-alanyl-gamma-D-glutamyl-L-lysyl-D-alanyl-D-alanine + di-trans,octa-cis-undecaprenyl phosphate = Mur2Ac(oyl-L-Ala-gamma-D-Glu-L-Lys-D-Ala-D-Ala)-di-trans,octa-cis-undecaprenyl diphosphate + UMP
- MurG, UDP-N-acetylglucosamine:LPS N-acetylglucosamine transferase (COG0707; EC 2.4.1.227): RUMAL_RS15480 (WP_013499626.1, 376 aa)
  Mur2Ac(oyl-L-Ala-gamma-D-Glu-L-Lys-D-Ala-D-Ala)-di-trans,octa-cis-undecaprenyl diphosphate + UDP-N-acetyl-alpha-D-glucosamine = beta-D-GlcNAc-(1->4)-Mur2Ac(oyl-L-Ala-gamma-D-Glu-L-Lys-D-Ala-D-Ala)-di-trans,octa-cis-undecaprenyl diphosphate + UDP + H(+)
- MurI, Glutamate racemase (COG0796; EC 5.1.1.3): RUMAL_RS12205 (WP_013499027.1, 273 aa)
  L-glutamate = D-glutamate
- DdlA, D-alanine-D-alanine ligase (COG1181; EC 6.3.2.4): RUMAL_RS12200 (WP_013499026.1, 361 aa)
  2 D-alanine + ATP = D-alanyl-D-alanine + ADP + phosphate + H(+)
- Alr, Alanine racemase (COG0787; EC 5.1.1.1): RUMAL_RS01205 (WP_013496987.1, 373 aa)
  L-alanine = D-alanine
